Organism: Natranaerofaba carboxydovora ANCO1, genome GCF_022539405.1 (Clostridia); 7 of 12 orthologous groups of one pathway present.

- ribA, GTP cyclohydrolase II (COG0807; EC 3.5.4.25): ACONDI_RS14745 (WP_241079291.1, 407 aa)
- RibD1, Diaminohydroxyphosphoribosylaminopyrimidine deaminase (COG0117; EC 3.5.4.26): ACONDI_RS14735 (WP_241079289.1, 377 aa)
- RibD2, 5-amino-6-(5-phosphoribosylamino)uracil reductase (COG1985; EC 1.1.1.193): ACONDI_RS14735 (WP_241079289.1, 377 aa)
- RibB, 3,4-dihydroxy-2-butanone 4-phosphate synthase (COG0108; EC 4.1.99.12): ACONDI_RS14745 (WP_241079291.1, 407 aa)
- RibE, 6,7-dimethyl-8-ribityllumazine synthase (COG0054; EC 2.5.1.78): ACONDI_RS14750 (WP_241079292.1, 154 aa)
- RibC, Riboflavin synthase (COG0307; EC 2.5.1.9): ACONDI_RS14740 (WP_241079290.1, 223 aa)
- RibF1, FAD synthase (COG0196; EC 2.7.7.2): ACONDI_RS04870 (WP_241080359.1, 311 aa)
Not found in this genome: gch3 (COG2429), ArfB (COG1402), RibCA (COG1731), RifK (COG1339), RibL (COG0615)

Pathway or system: Riboflavin/FAD biosynthesis.
